# Biosynthesis of unsaturated fatty acids - Limnoglobus roseus
KEGG pathway lrs01040
Organism: Limnoglobus roseus (Prokaryotes > Bacteria > Planctomycetota > Limnoglobus)
Derived from the reference map by orthology, which does not show that the pathway is active here.
Class: Metabolism > Lipid metabolism

[Reactions]
* Palmitoyl-CoA => Hexadecanoic acid. Palmitoyl-CoA + H2O <=> CoA + Hexadecanoic acid (R01274, EC 3.1.2.-). Catalysed by acyl-CoA thioesterase: PX52LOC_05371.
* Octadecanoyl-[acyl-carrier protein] => Oleoyl-[acyl-carrier protein]. Octadecanoyl-[acyl-carrier protein] + 2 Reduced ferredoxin + Oxygen + 2 H+ <=> Oleoyl-[acyl-carrier protein] + 2 Oxidized ferredoxin + 2 H2O (R03370, EC 1.14.19.2). Catalysed by acyl-[acyl-carrier protein] desaturase: desA1 (PX52LOC_00353).
* Stearoyl-CoA => Oleoyl-CoA. Stearoyl-CoA + 2 Ferrocytochrome b5 + Oxygen + 2 H+ <=> Oleoyl-CoA + 2 Ferricytochrome b5 + 2 H2O (R02222, EC 1.14.19.1). Catalysed by stearoyl-CoA desaturase (Delta-9 desaturase): PX52LOC_04698, PX52LOC_05173, PX52LOC_06076, PX52LOC_07618, PX52LOC_07716.
* Palmitoyl-CoA => Palmitoleoyl-CoA. Palmitoyl-CoA + 2 Ferrocytochrome b5 + Oxygen + 2 H+ <=> Palmitoleoyl-CoA + 2 Ferricytochrome b5 + 2 H2O (R12173, EC 1.14.19.1). Catalysed by stearoyl-CoA desaturase (Delta-9 desaturase): PX52LOC_04698, PX52LOC_05173, PX52LOC_06076, PX52LOC_07618, PX52LOC_07716.
